# Cell division > plastid division > thylakoid organisation > thylakoid biogenesis factor (CPSFL1)

Organism: Glycine max
Source: MapMan bin assignment (MapMan store resource 533)

Genes assigned to this bin (2):
- LOC100779135 (CRAL-TRIO domain-containing protein C3H8.02)
- LOC100816130 (phosphatidylinositol transfer protein CSR1)

Identifier: 13.5.3.6
Parent bin: Cell division > plastid division > thylakoid organisation
